L-alanine degradation via transaminase pathway in Danionella cerebrum

Class: Amino-acid degradation. Proteins placed by automatic annotation (unreviewed entries).

Sub-pathway: pyruvate from L-alanine
Step 1 of 1: alanine transaminase (EC 2.6.1.2). Genes: DNTS_012982 (A0A553MU71), DNTS_004536 (A0A553QEG3), DNTS_032298 (A0A553QGF3), DNTS_021014 (A0A553QW32)
  L-alanine + 2-oxoglutarate = pyruvate + L-glutamate [RHEA:19453]
